Organism: Lolium perenne
Source: MapMan bin assignment (PLAZA 5.0)

Genes assigned to this bin (3):
- V3.Lp_chr1_0G13524
- V3.Lp_chr4_0G3312
- V3.Lp_chr6_0G1422

MapMan bin: Protein modification > targeting peptide maturation > endomembrane system > SPC endoplasmic signal peptidase complex > catalytic component SEC11
Identifier: 18.11.1.1.1
Parent bin: Protein modification > targeting peptide maturation > endomembrane system > SPC endoplasmic signal peptidase complex
